Ligand: GPHA2
Organism: Bos taurus

Receptors in cell-cell communication lists:
1. TSHR (Thyrotropin receptor): listed by ConnectomeDB2025; inferred from the human pair; PMID 12045258